Organism: Allium sativum
Source: MapMan bin assignment (PLAZA 5.0)

Genes assigned to this bin (8):
Asa1G02752, Asa2G04920, Asa4G02447, Asa5G00756, Asa5G01714, Asa6G06011, Asa7G00610, Asa8G00053

MapMan bin: Protein homeostasis > ubiquitin-proteasome system > ubiquitin-fold protein conjugation > SUMO conjugation (sumoylation) > ubiquitin-fold protein (SUMO)
Identifier: 19.2.2.2.1
Parent bin: Protein homeostasis > ubiquitin-proteasome system > ubiquitin-fold protein conjugation > SUMO conjugation (sumoylation)
